Organism: Actinoplanes awajinensis subsp. mycoplanecinus. Proteins placed by automatic annotation (unreviewed entries).

Other members. Genes: ADL15_37355 (A0A101JH62)

Pathway: L-phenylalanine degradation (amino-acid degradation) in Actinoplanes awajinensis subsp. mycoplanecinus.
